mevalonate pathway II (archaea) in Scytosiphon promiscuus
Subsystem of fwgem Scytosiphon promiscuus MALE, a genome-scale metabolic model of Scytosiphon promiscuus. It holds 6 reactions and 19 genes.

1. (R)-Mevalonate:NADP+ oxidoreductase (CoA acylating)
   2 NADP+ + coenzyme A + (R)-mevalonate ⇌ 2 H+ + 2 NADPH + (S)-3-hydroxy-3-methylglutaryl-CoA  (cytosol)
   Genes: (S_promiscuus_M_contig31_10127_1) or (S_promiscuus_M_contig22_6351_1) or (S_promiscuus_M_contig10_1105_1)

2. (S)-3-Hydroxy-3-methylglutaryl-CoA acetoacetyl-CoA-lyase
   acetoacetyl-CoA + H2O + acetyl-CoA ⇌ H+ + coenzyme A + (S)-3-hydroxy-3-methylglutaryl-CoA  (cytosol)
   Genes: (S_promiscuus_M_contig19_4487_1) or (S_promiscuus_M_contig18_4278_1) or (S_promiscuus_M_contig3_9053_1 and S_promiscuus_M_contig3_9054_1) or (S_promiscuus_M_contig3_9054_1) or (S_promiscuus_M_contig3_9053_1)

3. Acetyl-CoA:acetyl-CoA C-acetyltransferase
   2 acetyl-CoA ⇌ acetoacetyl-CoA + coenzyme A  (cytosol)
   Genes: (S_promiscuus_M_contig21_6197_1) or (S_promiscuus_M_contig44_13460_1) or (S_promiscuus_M_contig39_11944_1) or (S_promiscuus_M_contig14_2845_1) or (S_promiscuus_M_contig33_10474_1) or (S_promiscuus_M_contig18_4073_1)

4. ATP:(R)-mevalonate 5-phosphotransferase
   (R)-mevalonate + ATP ⇌ H+ + (R)-5-phosphomevalonate + ADP  (cytosol)
   Genes: (S_promiscuus_M_contig14_2895_1) or (S_promiscuus_M_contig11_1616_1)

5. ATP:isopentenyl phosphate phosphotransferase
   3-methylbut-3-en-1-yl phosphate + ATP ⇌ 3-methylbut-3-en-1-yl diphosphate + ADP  (cytosol)
   Genes: S_promiscuus_M_contig13_2247_1

6. Isopentenyl-diphosphate delta3-delta2-isomerase
   3-methylbut-3-en-1-yl diphosphate ⇌ prenyl diphosphate  (cytosol)
   Genes: (S_promiscuus_M_contig10_752_1) or (S_promiscuus_M_contig28_8329_1) or (S_promiscuus_M_contig14_2999_1)